miR-200bc-3p/429-3p (seed AAUACUG)
Mus musculus, TargetScanHuman 8.0

Members: mmu-miR-200b-3p UAAUACUGCCUGGUAAUGAUGA; mmu-miR-200c-3p UAAUACUGCCGGGUAAUGAUGGA; mmu-miR-429-3p UAAUACUGUCUGGUAAUGCCGU

Method: default predictions from seed matches in 3' UTRs; a lower score predicts stronger repression; sites lie in this species' sequence aligned to the human 3' UTR, and genes are matched by the human symbol

Cumulative weighted context++ score -0.4 or lower (41):
Ptpn13, Marcks, Ap1s2, Ints8, Fhod1, Fli1, Pthlh, Wnt16, Immp2l, Rap1b, Msn, Tmeff2, Zeb2, LHFP, Rap2c, Apoo, Rnft1, Gpm6a, Sec23a, Mmd, Rbfox3, RP6-24A23.6, Trerf1, Usp27x, Nog,
Smg8, Polr1f, Spryd7, Zfpm2, Efna1, Crtap, Gpr146, Ywhag, Eloc, Zeb1, Cnep1r1, St3gal6, Fez2, CTD-2510F5.6, Nova1, Bag5

Score from -0.4 to -0.2 (258):
Ace2, Adamts3, Adamts8, Agfg1, Akt3, Amfr, Anln, Ap3s1, Apaf1, Arhgap20, Arid4b, Arih1, Asf1a, Atp6v0e, Bag6, Bap1, Basp1, Bmi1, Bnc2, Bnip3l, C11orf87, C16orf52, C16orf72, C5orf51, C7orf43,
Calhm1, Cbx4, Ccdc68, Ccnj, Ccnyl1, Cdh11, Cdh20, Cdk17, Cebpd, Cep41, Cers6, Cfl2, Chrdl1, Cish, Cited2, Clasp1, Clic4, Cnn3, Cnot7, Cntfr, Coro1c, Crkl, Csrnp3, Ctdspl2, CXorf23,
DCAF16, Dek, Desi2, Dgka, Dlc1, Dnajc1, Dnajc5, Dnmt3b, Dot1l, Dpy19l1, Dusp1, E2f3, Efnb2, Egln1, Eif2s1, Elavl2, Elf2, Ell2, Elmod1, Erg, Eri1, Errfi1, Ets1, Evi5, Fbxo33,
Fbxw7, FLJ20373, Flt1, Foxf1, Foxg1, Fscn1, Fubp1, Fubp3, Fxr2, Gabpa, Gata4, Git2, Glipr2, Glis2, Gnaq, Golga1, Golga7, Gpr161, Gpr27, Hdhd2, Hipk3, Hlf, Hmbox1, Hnrnpd, Hs3st1,
Hs3st3a1, Hspa13, Hspa9, Jun, Kank1, Kctd10, Kctd15, Kdm7a, KIAA0087, Klf4, Lats2, Lca5, Lfng, Lpar1, Lrp1b, Lrp4, Map4k3, Mapk7, Mapre1, Marchf8, Matr3, Mblac2, Mcfd2, Mdfic, Mex3b,
Mfap5, Mief1, Mknk1, Mmd2, Mmgt1, Msl2, Mtfr1, Mtss2, Mxd3, Myb, Myzap, Naa50, Nbr1, Ndn, Nek9, Nfia, Nfib, Nfya, Npc1, Nptx1, Nr5a2, Nrbf2, Nrbp1, Nrg1, Ntf3,
Nudt4, Nup107, Nxph1, Osbpl11, Pak5, Pard6b, Pcdh8, Pcmtd1, Pcnp, Pdik1l, Phf6, Pigh, Pin1, Plcg1, Plcl1, Plppr1, Pls3, Ppm1f, Ppp1r18, Ppp2ca, Ppp4r2, Ppp6r3, Prkar1a, Psip1, Ptpn12,
Ptpn21, Qki, Rab11fip2, Rab21, Rab37, Rac1, Ranbp10, Ranbp9, Rapgef2, Rdh10, Reln, Rev1, Rhoa, Ric1, Rims2, Rnd3, Rps6ka6, Rps6kb1, Rspry1, Rusc2, S100pbp, Scamp1, Scd1, Scrt2, Sema3f,
Serinc1, Sesn1, Sinhcaf, Sir2l1, Six1, Slc10a7, Slc14a1, Slc24a4, Slc30a4, SLC35E2B, Slc39a14, Slc6a1, Slc6a11, Slc6a15, Slit2, Slitrk1, Smarcad1, Snai2, Snap25, Sox1, Sox2, Spats2l, Sptssa, Srsf1, St6galnac5,
Stx12, Tardbp, Tbc1d12, Tbk1, Tenm1, Tfap2a, TMEM257, Tmem41b, Tob1, Tsc22d1, Tsc22d2, Tubb3, Uba6, Ube2d1, Ube2i, Ube2w, Usp6nl, Vat1l, Vegfa, Wapl, Wasf3, Xkr6, Xkr8, Yipf5, Ypel2,
Zbtb12, Zbtb35, Zcchc24, Zfand6, Zfp281, Zfp532, Zfp711, ZNF597

Score weaker than -0.2, or not scored (665):
A1cf, Aak1, Abat, Abhd4, Abi2, AC068987.1, Acap2, Acp1, Actr1a, Actr3, Acvr2a, Acvr2b, Adarb2, Adcy2, Adcy9, Adgrf2, Adipor2, Aebp2, Aff1, Aff3, Aff4, Agap1, Ago2, Ago3, Ahnak,
AIM1, Akt2, Ambra1, Amotl2, Ank1, Ank3, Ankrd28, Ankrd40, Ankrd52, Ap4e1, Aplp2, Arcn1, Arhgap19, Arhgap6, Arhgdia, Arhgef1, Arhgef17, Arid5b, Arih2, Arl14epl, Arl2bp, Arl3, Arl5a, Arl5b, Asap1,
Astn1, Asxl3, Atl2, Atp11a, Atp11b, Atp11c, Atp2a2, ATP5J2-PTCD1, Atp6v0a2, Atxn1, Atxn1l, Avl9, B3gnt2, Bach2, Baz2b, Bbx, Bcl11b, Bcl2, Bcl9, Bhlhe41, Bicd2, Bltp3a, Bpnt2, Bptf, Brms1l,
Brsk2, Brwd1, Brwd3, Btf3l4, Btrc, C6orf62, Cab39, Cacna1c, Cacna2d1, Cadm1, Calu, Cask, Caskin1, Casr, Castor2, Casz1, Cbx5, Ccdc47, Ccng2, Ccser1, Cdc40, Cdc73, Cdh7, Cdk12, Cdk16,
Cdr2, Cdyl, Cdyl2, Cebpa, Cecr2, Celf1, Celf2, Cep350, Cert1, Cfap97, Cggbp1, Chd1, Chd2, Chd9, Chst2, Chsy1, Cilk1, Ckap4, Clasp2, Clip1, Clip2, Cnnm3, Cnot4, Cnot6, Cntn4,
Col4a3, COMMD3-BMI1, Cops2, Cops8, Cpd, Creb1, Creb5, Crebbp, Crk, Crybg3, Csmd3, Csnk1g1, Csnk1g3, Ctbp2, Ctnnd2, Cul5, Cyp1b1, Dach1, Dact1, Dag1, Dcaf5, Dcaf7, Dcp2, Dcun1d1, Ddit4,
Ddx3x, Dennd5a, Dennd5b, Depdc1b, Desi1, Dgkh, Dhx9, Dmd, Dmrt2, Dnajb14, Dnajb5, Dnajb9, Dnajc3, Dnmt3a, Dock4, Dr1, Dtna, Dyrk2, Efna5, Egr3, Eif2b5, Eif3j1, Eif4e, Eif4e3, Eif5b,
Elavl4, Elk4, Elmod2, Ensa, Entpd1, Ep300, Eps8, Eri3, Esco1, Esrrg, Etf1, Etv5, Fam107b, Fam168b, Fam217b, Fam219a, Fam3c, Fam8a1, Fat3, Fbxl16, Fbxo42, Fbxw11, Fermt2, Fgd1, Fgf10,
Fgf18, Fign, Fmr1, Fnbp4, Fndc3b, Fosb, Foxf2, Foxk1, Foxn2, Foxo3, Foxp1, Frem2, Frmd4a, Frmd4b, Frmd6, Frs2, Fstl4, Fxr1, Fyn, G6pc1, Gab1, Gabbr2, Gad2, Gata2, Gatad2b,
Gfi1, Gigyf1, Gjc1, Glcci1, Glg1, Gli3, Gls, Gnai3, Golim4, Gosr2, Gpatch8, Gpr158, Gpr173, Gprin3, Grap2, Greb1l, Grem2, Grin2a, Grip1, Gtf2e1, Has2, Hccs, Hcfc2, Hcn1, Hecw2,
Hic2, Hipk1, Hipk2, Hivep3, Hmgb3, Hmgcr, Hnf1b, Hnrnpk, Hnrnpu, Hs2st1, HSPE1-MOB4, Hsph1, Hycc1, Iah1, Ier5, Igsf3, Inhba, Inpp4a, Insig1, Ints6l, Ipo8, Iqschfp, Iqsec2, Irs1, Itpr1,
Jade3, Jag2, Jakmip2, Jakmip3, Jazf1, Jmy, Katnal1, Kbtbd6, Kcna2, Kcnb1, Kcnd2, Kcnk12, Kcnq4, Kctd6, Kdm3b, Kdr, Khdrbs1, KIAA0355, Kif13a, Kif21b, Kif26b, Klf10, Klf12, Klf13, Klf3,
Klf9, Klhl3, Kmt2c, Kmt5b, Kras, Krt80, Lamc1, Lcor, Lemd3, Leprotl1, Lhx5, Lhx9, Lmo4, Lmo7, Lmtk2, Lpin1, Lpin2, Lrch1, Lrig1, Lrp1, Lrrc8a, Lrrtm3, Lypla2, Lysmd3, Maf,
Mafg, Map2, Map3k1, Map4k4, Marchf6, Mbd5, Mbnl1, Mboat2, Mecp2, Med1, Med13, Mex3a, Mex3d, Mfn1, Mga, Mgat2, Mindy2, Mllt3, Mmp16, Mob4, Mocs1, Mospd2, Mplkip, Mprip, Mr1,
Mras, Mrps25, Mrtfb, Mtf2, Mxd4, Mybl1, Mycn, Myo9a, Myt1, N4bp2, Nab1, Nalcn, Nanos1, Napb, Ncoa2, Ncoa7, Ncs1, Ndst1, Nectin1, Nectin4, Nedd1, Nedd4l, Negr1, Nek10, Neo1,
Nfasc, Nfic, Ngef, Nipbl, Nkap, Nova2, Npnt, Nr2c2, Nr3c1, Nrg3, Nrip1, Nrp2, Nrxn1, Nuak1, Nufip2, Nup153, Nyap1, Ocln, Ormdl3, Osr1, Otud4, Oxr1, Pak3, Pakap, Pals1,
Pam, Pan3, Pard3b, Parm1, Pbx3, Pcdh19, Pcnx1, Pcsk2, Pcsk5, Pde7b, Pdpk1, Pds5b, Peak1, Pfn2, Phactr3, Phb2, Phf12, Phf21a, Phf21b, Phldb1, Phtf2, Pi4kb, Piga, Pik3ca, Pik3cb,
Pikfyve, Pip4k2b, Pkd1, Pkia, Plekhm3, Plk2, Plpp3, Plxna2, Plxna4, Plxnc1, Pmpcb, Polk, Pou6f1, Ppp1r10, Ppp1r12b, Ppp1r9a, Ppp1r9b, Ppp2r2c, Ppp2r5c, Ppp2r5e, Ppp4r1, Ppp6c, Prdm1, Prdm16, Prkab1,
Prkacb, Prkar2b, Prkca, Prkg1, Prmt7, Prr11, Prrg4, Ptbp1, Ptcd1, Pten, Ptgdr, Ptpn11, Ptpn14, Pum2, R3hdm2, Rab13, Rab7, Rab8b, Rasa2, Rassf8, Rbfox2, Rbm26, Rbm38, Reck, Reep1,
Reep3, Relch, Rfx7, Rgl1, Rhoq, Rhot1, Rimklb, Rims3, Ripk2, Rlf, Rnf11, Rnf169, Rnf2, Rnf38, Robo2, Ror2, Rprd1a, Rps6ka2, Rps6ka3, Rsrc2, Rtf1, Sbf1, Schip1, Scn1a, Scn2a,
Scn3b, Scn5a, Scn8a, Sdc2, Sdk2, Sec24a, Sec31b, Sec61a2, Secisbp2l, Selenok, Sema6d, Senp5, Sephs1, Serpinc1, Sertad4, Sesn3, Setd7, Sfxn1, Sgip1, Sh3gl1, Sh3pxd2a, Shc1, SIAH1, Sik1, Sik2,
Six3, Slc16a2, Slc1a2, Slc23a2, Slc35e2, Slc38a2, Slc38a4, Slc4a4, Slc5a3, Slc6a17, Slc6a6, Slf2, Smad7, Smarcd1, Smim13, Smurf2, Snph, Snx30, Soat1, Socs5, Socs6, Sox12, Sox5, Sox6, Sp1,
Spag9, Spast, Spata2, Spred1, Spryd4, Srf, Srgap1, Srsf2, St13, St3gal2, Stard13, Stk10, Strn, Stx1a, Styx, Sulf1, Surf4, Suz12, Syde1, Syncrip, Synj1, Synj2bp, Syt1, Syvn1, Taf4,
Taok1, Tbc1d22b, Tbc1d2b, Tbl1xr1, Tbp, Tbx5, Tcf4, Tead1, Tent4b, Tex2, Thap1, Thra, Tial1, Tjp1, Tln1, Tln2, Tmcc1, Tmem120b, Tmem135, Tmem164, Tmem170, Tmem170b, Tmem200c, Tmem245, Tmod3,
Tmppe, Tmx4, Togaram1, Tpcn1, Tprg1, Trak2, Trim2, Trim33, Trim44, Trim62, Trim66, Trim71, Trio, Trmt9b, Trp53inp1, Trp73, Trpv3, Ttc13, Tubb4a, Txlng, Ube2b, Ube2j1, Ubn2, Ubqln1, Ubxn7,
Ulk2, Usp25, Usp31, Usp46, Usp47, Vash2, Vcpip1, Vkorc1l1, Vldlr, Vti1a, Wasf1, Wbp1l, Wdfy3, Wdr82, Wipf1, Wnk1, Xiap, Xkr4, Xpr1, Xrn1, Ywhab, Zbtb20, Zbtb38, Zc3h12c, Zc3h15,
Zc3h4, Zc3h6, Zdhhc17, Zdhhc20, Zfhx4, Zfp148, Zfp217, Zfp516, Zfp518b, Zfp704, Zfx, Zic3, Zmym4, ZNF292, ZNF395
